# Apoptosis - fly - Anoplopoma fimbria (sablefish)
KEGG pathway afb04214
Organism: Anoplopoma fimbria (sablefish) (Eukaryotes > Animals > Fishes > other Teleostei)
Projected from a reference pathway through KEGG orthologs, so not all of it need apply to this organism.
Class: Cellular Processes > Cell growth and death

Interactions and regulation (reference wiring, genes placed by orthology)
* Key: -> activation, -| inhibition, => induced expression, =| repressed expression, --- binding, -+- dissociation, ..> indirect effect, -/- lost interaction, ... state change.
* elf1/129089254 [ELF1_2_4]/129095523 [ELF1_2_4] => casp7/casp17
* prdx4 -| xiap
* xiap -| casp7/casp17; traf4a
* casp7/casp17 -| btf3l4; lmnb2/lmnb1; eif5; parp1
* traf4a -> map3k5/si:ch211-1i11.3
* map3k5/si:ch211-1i11.3 -> mapk9 group (mapk9, mapk8b, mapk8a, mapk10) (indirect effect)
* mapk9 group -> jun/june/129110677 [JUN] (phosphorylation)
* jun/june/129110677 [JUN] => dusp10
* dusp10 -| mapk9 group
* eif2ak3 -> atf4a/atf4b
* atf4a/atf4b -| xiap (repression)
* 129103317 [HTRA2] -| xiap
* casp10 group (casp10, 129088904 [CASP8], 129088905 [CASP8], 129088906 [CASP8]) -> casp7/casp17
* egfra/129110777 [EGFR] -> kras/zgc:55558
* kras/zgc:55558 -> braf
* braf -> mapk3/mapk1
* the complex of stk3 + sav1 + lats2/lats1 -| xiap (repression)
* atm -> tp63
* atr -> tp63
* traf6 -> the complex of tab2 + map3k7/129103542 [MAP3K7]
* map3k7/129103542 [MAP3K7] -> map2k7 (phosphorylation)
* map2k7 -> mapk9 group (phosphorylation)

Genes
* btf3l4 (129094405): transcription factor BTF3 homolog 4 [K01527]
* apaf1 (129112780): apoptotic protease-activating factor 1 isoform X1 [K02084]
* boka (129094203): Bcl-2-related ovarian killer protein [K02561]
* 129112557: Bcl-2-related ovarian killer protein [K02561]
* traf6 (129101016): TNF receptor-associated factor 6 [K03175; EC 2.3.2.27]
* eif5 (129103823): translation initiation factor 5 [K03262]
* prdx4 (129113047): peroxiredoxin-4 [K03386; EC 1.11.1.24]
* 129110777: LOW QUALITY PROTEIN: melanoma receptor tyrosine-protein kinase-like [K04361; EC 2.7.10.1]
* egfra (129111957): epidermal growth factor receptor [K04361; EC 2.7.10.1]
* braf (129112235): serine/threonine-protein kinase B-raf isoform X1 [K04365; EC 2.7.11.1]
* mapk3 (129097938): mitogen-activated protein kinase 3 [K04371; EC 2.7.11.24]
* mapk1 (129100791): mitogen-activated protein kinase 1 [K04371; EC 2.7.11.24]
* atf4a (129095379): cyclic AMP-dependent transcription factor ATF-4 [K04374]
* atf4b (129098644): activating transcription factor 4b [K04374]
* casp7 (129091038): caspase-7 isoform X1 [K04397; EC 3.4.22.60]
* casp17 (129102685): caspase-7 [K04397; EC 3.4.22.60]
* 129088904: caspase-8-like isoform X1 [K04398; EC 3.4.22.61]
* 129088905: caspase-8-like [K04398; EC 3.4.22.61]
* 129088906: caspase-8-like [K04398; EC 3.4.22.61]
* casp10 (129104346): caspase-8 isoform X1 [K04398; EC 3.4.22.61]
* tab2 (129107031): TGF-beta-activated kinase 1 and MAP3K7-binding protein 2 isoform X1 [K04404]
* stk3 (129097170): serine\/threonine-protein kinase 3 isoform X1 [K04412]
* map3k5 (129107095): mitogen-activated protein kinase kinase kinase 5 isoform X1 [K04426; EC 2.7.11.25]
* si:ch211-1i11.3 (129109066): mitogen-activated protein kinase kinase kinase 5 [K04426; EC 2.7.11.25]
* 129103542: mitogen-activated protein kinase kinase kinase 7-like [K04427; EC 2.7.11.25]
* map3k7 (129106910): mitogen-activated protein kinase kinase kinase 7 isoform X1 [K04427; EC 2.7.11.25]
* map2k7 (129095918): dual specificity mitogen-activated protein kinase kinase 7 [K04431; EC 2.7.12.2]
* mapk9 (129089642): mitogen-activated protein kinase 9 isoform X1 [K04440; EC 2.7.11.24]
* mapk8b (129091736): LOW QUALITY PROTEIN: mitogen-activated protein kinase 8 [K04440; EC 2.7.11.24]
* mapk8a (129092535): mitogen-activated protein kinase 8 isoform X1 [K04440; EC 2.7.11.24]
* mapk10 (129102708): mitogen-activated protein kinase 10 isoform X1 [K04440; EC 2.7.11.24]
* jun (129094375): transcription factor AP-1 [K04448]
* june (129102849): junE proto-oncogene, AP-1 transcription factor subunit [K04448]
* 129110677: transcription factor Jun-like [K04448]
* xiap (129090163): E3 ubiquitin-protein ligase XIAP [K04725; EC 2.3.2.27]
* aifm1 (129113187): apoptosis-inducing factor 1 [K04727; EC 1.-.-.-]
* atm (129104180): LOW QUALITY PROTEIN: serine-protein kinase ATM [K04728; EC 2.7.11.1]
* tspo (129105762): translocator protein [K05770]
* mfn2 (129100133): mitofusin-2 [K06030; EC 3.6.5.-]
* atr (129103349): serine/threonine-protein kinase ATR [K06640; EC 2.7.11.1]
* lmnb2 (129089431): lamin B [K07611]
* lmnb1 (129102080): lamin B [K07611]
* zgc:55558 (129097851): GTPase KRas [K07827]
* kras (129107733): GTPase KRas isoform X1 [K07827]
* rhot1b (129095246): mitochondrial Rho GTPase 1 [K07870; EC 3.6.5.-]
* rhot1a (129098213): mitochondrial Rho GTPase 1 [K07870; EC 3.6.5.-]
* 129103317: serine protease HTRA2, mitochondrial-like [K08669; EC 3.4.21.108]
* 129092227: cytochrome c [K08738]
* 129097450: cytochrome c [K08738]
* 129104567: cytochrome c [K08738]
* lats2 (129104358): LOW QUALITY PROTEIN: serine/threonine-protein kinase LATS2 [K08791; EC 2.7.11.1]
* lats1 (129107227): serine/threonine-protein kinase LATS1 isoform X1 [K08791; EC 2.7.11.1]
* eif2ak3 (129103062): LOW QUALITY PROTEIN: eukaryotic translation initiation factor 2-alpha kinase 3 [K08860; EC 2.7.11.1]
* 129089254: ETS-related transcription factor Elf-1-like isoform X1 [K09428]
* elf1 (129090280): ETS-related transcription factor Elf-1 isoform X1 [K09428]
* 129095523: ETS-related transcription factor Elf-2-like isoform X1 [K09428]
* traf4a (129092181): TNF receptor-associated factor 4 [K09848]
* tp63 (129095121): tumor protein 63 [K10149]
* birc6 (129092486): LOW QUALITY PROTEIN: baculoviral IAP repeat-containing protein 6 [K10586; EC 2.3.2.23]
* sav1 (129103176): scaffold protein salvador [K16686]
* si:dkey-32e23.4 (129100947): dynamin-1-like protein [K17065; EC 3.6.5.5]
* dnm1l (129108918): dynamin-1-like protein isoform X1 [K17065; EC 3.6.5.5]
* 129112776: dynamin-1-like protein [K17065; EC 3.6.5.5]
* dusp10 (129107105): dual specificity protein phosphatase 10 isoform X1 [K20216; EC 3.1.3.16, 3.1.3.48]
* parp1 (129106960): poly [ADP-ribose] polymerase 1 [K24070; EC 2.4.2.30]
